Pathway: Various types of N-glycan biosynthesis - Bufo gargarizans (Asiatic toad)
KEGG pathway bgar00513
Organism: Bufo gargarizans (Asiatic toad) (Eukaryotes > Animals > Amphibians > Anura)
Genes are placed on KEGG's reference pathway by orthology. The organism may not use every step.
Class: Metabolism > Glycan biosynthesis and metabolism

Reactions
(Glc)3 (GlcNAc)2 (Man)9 (PP-Dol)1 + Protein asparagine => Dolichyl diphosphate + (Glc)3 (GlcNAc)2 (Man)9 (Asn)1. Protein asparagine + G00008 <=> Dolichyl diphosphate + G00009 (R05976, EC 2.4.99.18). Catalysed by dolichyl-diphosphooligosaccharide---protein glycosyltransferase: STT3A (122928782), STT3B (122938147); dolichyl-diphosphooligosaccharide---protein glycosyltransferase subunit 1 (ribophorin I): RPN1 (122943663); dolichyl-diphosphooligosaccharide---protein glycosyltransferase subunit 2 (ribophorin II): RPN2 (122940307), 122940779; dolichyl-diphosphooligosaccharide---protein glycosyltransferase subunit DAD1/OST2: DAD1 (122923676); dolichyl-diphosphooligosaccharide---protein glycosyltransferase subunit DDOST/WBP1: DDOST (122929037); dolichyl-diphosphooligosaccharide---protein glycosyltransferase subunit MAGT1/TUSC3: TUSC3 (122939677), MAGT1 (122945975); oligosaccharyltransferase complex subunit OSTC: OSTC (122943878); transmembrane protein 258: TMEM258 (122920856).
(GlcNAc)2 (Man)9 (Asn)1 => (GlcNAc)2 (Man)8 (Asn)1. H2O + G00011 <=> D-Mannose + G10694 (R06722, EC 3.2.1.209). Catalysed by endoplasmic reticulum Man9GlcNAc2 1,2-alpha-mannosidase: 122919491, 122946129.
(GlcNAc)2 (Man)8 (Asn)1 => (GlcNAc)2 (Man)5 (Asn)1. G10694 + 3 H2O <=> G00012 + 3 D-Mannose (R12479, EC 3.2.1.113). Catalysed by mannosyl-oligosaccharide alpha-1,2-mannosidase: MAN1A2 (122930722), 122931860, MAN1A1 (122935640).
(GlcNAc)2 (Man)5 (Asn)1 => (GlcNAc)3 (Man)5 (Asn)1. UDP-N-acetyl-D-glucosamine + G00012 <=> UDP + G00013 (R05983, EC 2.4.1.101). Catalysed by alpha-1,3-mannosyl-glycoprotein beta-1,2-N-acetylglucosaminyltransferase: MGAT1 (122946063).
(GlcNAc)3 (Man)5 (Asn)1 => (GlcNAc)3 (Man)3 (Asn)1. G00013 + 2 H2O <=> G00014 + 2 alpha-D-Mannose (R05984, EC 3.2.1.114). Catalysed by alpha-mannosidase II: MAN2A1 (122924645), MAN2A2 (122927556).
(GlcNAc)3 (Man)3 (Asn)1 => (GlcNAc)4 (Man)3 (Asn)1. UDP-N-acetyl-D-glucosamine + G00014 <=> UDP + G00015 (R05985, EC 2.4.1.143). Catalysed by alpha-1,6-mannosyl-glycoprotein beta-1,2-N-acetylglucosaminyltransferase: MGAT2 (122921666), 122923967.
(GlcNAc)4 (Man)3 (Asn)1 => Core fucose. GDP-L-fucose + G00015 <=> GDP + Core fucose (R05988, EC 2.4.1.68). Catalysed by glycoprotein 6-alpha-L-fucosyltransferase: FUT8 (122922039).
Core fucose => (Gal)2 (GlcNAc)4 (LFuc)1 (Man)3 (Asn)1. 2 UDP-D-galactose + Core fucose <=> 2 UDP + G00017 (R05989, EC 2.4.1.38). Catalysed by beta-1,4-galactosyltransferase 1: B4GALT1 (122927900), 122928504; beta-1,4-galactosyltransferase 2: B4GALT2 (122923553); beta-1,4-galactosyltransferase 3: 122923865, 122928965, 122930596, 122930605, 122932313, 122932314.
(GlcNAc)3 (Man)3 (Asn)1 => (GlcNAc)3 (LFuc)1 (Man)3 (Asn)1. GDP-L-fucose + G00014 <=> GDP + G10770 (R09319, EC 2.4.1.68). Catalysed by glycoprotein 6-alpha-L-fucosyltransferase: FUT8.
(Gal)1 (GlcNAc)3 (LFuc)1 (Man)3 (Asn)1 => (Gal)1 (GlcNAc)2 (LFuc)1 (Man)3 (Asn)1. G13057 + H2O <=> N-Acetyl-D-glucosamine + G13058 (R09323, EC 3.2.1.52). Catalysed by hexosaminidase: HEXD (122940131), 122944728.
UDP-N-acetyl-D-glucosamine + N-Acetyl-D-glucosaminyldiphosphodolichol <=> UDP + N,N'-Chitobiosyldiphosphodolichol (R05970, EC 2.4.1.141). Catalysed by beta-1,4-N-acetylglucosaminyltransferase: 122946199; beta-1,4-N-acetylglucosaminyltransferase: ALG14 (122944050).
GDP-D-mannose + N,N'-Chitobiosyldiphosphodolichol <=> GDP + G00003 (R05972, EC 2.4.1.142). Catalysed by beta-1,4-mannosyltransferase: ALG1 (122945852).
GDP-D-mannose + G00003 <=> GDP + G00004 (R05973, EC 2.4.1.132). Catalysed by alpha-1,3/alpha-1,6-mannosyltransferase: ALG2 (122938450).
UDP-N-acetyl-D-glucosamine + G00015 <=> UDP + G00020 (R05987, EC 2.4.1.145). Catalysed by alpha-1,3-mannosylglycoprotein beta-1,4-N-acetylglucosaminyltransferase A/B: MGAT4B (122928350), MGAT4A (122930901), MGAT4D (122943199).
G00005 + GDP-D-mannose <=> G10526 + GDP (R06127, EC 2.4.1.131). Catalysed by alpha-1,2-mannosyltransferase: ALG11 (122931946).
G10526 + GDP-D-mannose <=> G00006 + GDP (R06128, EC 2.4.1.131). Catalysed by alpha-1,2-mannosyltransferase: ALG11.
GDP-D-mannose + G00004 <=> GDP + G00005 (R06238, EC 2.4.1.257). Catalysed by alpha-1,3/alpha-1,6-mannosyltransferase: ALG2.
Dolichyl phosphate D-mannose + G00006 <=> Dolichyl phosphate + G10595 (R06258, EC 2.4.1.258). Catalysed by alpha-1,3-mannosyltransferase: ALG3 (122933737), 122934427.
Dolichyl phosphate D-mannose + G10596 <=> Dolichyl phosphate + G10597 (R06260, EC 2.4.1.260). Catalysed by alpha-1,6-mannosyltransferase: ALG12 (122927909).
Dolichyl phosphate D-mannose + G10597 <=> Dolichyl phosphate + G00007 (R06261, EC 2.4.1.261). Catalysed by alpha-1,2-mannosyltransferase: ALG9 (122928951).

Interactions and regulation (reference wiring, genes placed by orthology)
Key: -> activation, -| inhibition, => induced expression, =| repressed expression, --- binding, -+- dissociation, ..> indirect effect, -/- lost interaction, ... state change.
122919491 [MAN1B]/122946129 [MAN1B] is linked to MAN1A2/MAN1A1/122931860 [MAN1A_C] (relation type not given)
MAN1A2/MAN1A1/122931860 [MAN1A_C] is linked to MGAT1 (relation type not given)
MGAT1 is linked to MAN2A1/MAN2A2 (relation type not given)
MAN2A1/MAN2A2 is linked to MGAT2/122923967 [MGAT2] (relation type not given)

Other genes on the map
B4GALNT4 (122920474): N-acetyl-beta-glucosaminyl-glycoprotein 4-beta-N-acetylgalactosaminyltransferase 1 [K09657; EC 2.4.1.244]
CHST8 (122920832): carbohydrate sulfotransferase 8 isoform X1 [K09672; EC 2.8.2.-]
122920881: alpha-1,6-mannosyl-glycoprotein 4-beta-N-acetylglucosaminyltransferase-like isoform X1 [K13748; EC 2.4.1.201, 2.4.1.145]
122922180: carbohydrate 4-sulfotransferase 9 [K09673; EC 2.8.2.-]
HEXB (122924715): beta-hexosaminidase subunit beta isoform X1 [K12373; EC 3.2.1.52]
MGAT4C (122925844): alpha-1,3-mannosyl-glycoprotein 4-beta-N-acetylglucosaminyltransferase C [K13748; EC 2.4.1.201, 2.4.1.145]
B4GALNT3 (122928496): LOW QUALITY PROTEIN: beta-1,4-N-acetylgalactosaminyltransferase 3 [K09656; EC 2.4.1.244]
ST3GAL3 (122943549): CMP-N-acetylneuraminate-beta-1,4-galactoside alpha-2,3-sialyltransferase isoform X1 [K00781; EC 2.4.3.6]

Compounds on the reference map, across all species
(GlcNAc)2 (Man)9 (Asn)1; (GlcNAc)2 (Man)5 (Asn)1; (GlcNAc)3 (Man)5 (Asn)1; (GlcNAc)3 (Man)3 (Asn)1; (GlcNAc)4 (Man)3 (Asn)1; Core fucose; (Gal)2 (GlcNAc)4 (LFuc)1 (Man)3 (Asn)1; (GlcNAc)4 (Man)3 (Xyl)1 (Asn)1; (GlcNAc)2 (Man)9 (Asn)1; (GlcNAc)3 (LFuc)2 (Man)3; (GlcNAc)2 (LFuc)1 (Man)3 (Xyl)1 (Asn)1; (GlcNAc)2 (Man)8 (Asn)1; (Gal)2 (GlcNAc)4 (LFuc)1 (Man)3 (Neu5Ac)2 (Asn)1; (GlcNAc)3 (LFuc)1 (Man)3 (Asn)1; (GlcNAc)2 (Man)10 (Asn)1; (GlcNAc)2 (LFuc)2 (Man)3 (Asn)1; (GalNAc)2 (GlcNAc)4 (LFuc)1 (Man)3 (Asn)1; (GlcNAc)2 (Man)13 (Asn)1; (GalNAc)2 (GlcNAc)4 (LFuc)1 (Man)3 (S)2 (Asn)1; (Gal)2 (GlcNAc)4 (LFuc)3 (Man)3 (Xyl)1 (Asn)1; (GlcNAc)2 (Man)15 (Asn)1; (GlcNAc)2 (Man)15 (Asn)1; (GlcNAc)2 (Man)19 (Asn)1; (GlcNAc)2 (Man)23 (Asn)1; (GlcNAc)2 (Man)24 (P)1 (Asn)1; (GlcNAc)2 (Man)31 (P)1 (Asn)1; (Gal)2 (GlcNAc)4 (LFuc)1 (Man)3 (Xyl)1 (Asn)1; (GlcNAc)4 (LFuc)1 (Man)3 (Xyl)1 (Asn)1; (Gal)1 (GlcNAc)3 (LFuc)1 (Man)3 (Asn)1; (Gal)1 (GlcNAc)2 (LFuc)1 (Man)3 (Asn)1; (Gal)1 (GlcNAc)2 (LFuc)2 (Man)3 (Asn)1

Modules complete in this genome
N-glycosylation by oligosaccharyltransferase (M00072)

Related pathways
N-Glycan biosynthesis
